Organism: Lotus japonicus
Source: MapMan bin assignment (MapMan store resource 543)

Genes assigned to this bin (2):
- lotjagi4g1v0135800
- lotjagi2g1v0355100

MapMan bin: Protein translocation > endoplasmic reticulum > GET post-translational insertion system > receptor component GET1
Identifier: 23.3.2.3
Parent bin: Protein translocation > endoplasmic reticulum > GET post-translational insertion system
